D-ribose degradation in Darwinula stevensoni

Class: Carbohydrate metabolism. Proteins placed by automatic annotation (unreviewed entries).

Sub-pathway: D-ribose 5-phosphate from beta-D-ribopyranose
Step 2 of 2: ribokinase (EC 2.7.1.15). Genes: DSTB1V02_LOCUS8630 (A0A7R8XFQ8)
  D-ribose + ATP = D-ribose 5-phosphate + ADP + H(+) [RHEA:13697]
